One subsystem of EMBL GEMs Cellulomonas carbonis T26, a genome-scale metabolic model of Cellulomonas carbonis T26: 79 reactions and 78 genes.
The model file names no subsystems; reactions are grouped by the subsystem or pathway that their identifiers have in BiGG, VMH, KEGG or MetaCyc, so a group may be only a fragment of its pathway.

1. 3  AMP transport inout via proton symport
   3'-AMP [extracellular space] + H+ [extracellular space] <=> H+ [cytosol] + 3'-AMP [cytosol]

2. 3  CMP transport in via proton symport
   3'-cmp [extracellular space] + H+ [extracellular space] <=> H+ [cytosol] + 3'-cmp [cytosol]

3. Guanosine 3  phsophate transport inout via proton symport
   3'-GMP [extracellular space] + H+ [extracellular space] <=> H+ [cytosol] + 3'-GMP [cytosol]

4. 3  UMP transport in via proton symport
   3'-UMP [extracellular space] + H+ [extracellular space] <=> H+ [cytosol] + 3'-UMP [cytosol]

5. N-Acetyl-D-glucosamine transport via PEP:Pyr PTS
   Phosphoenolpyruvate [cytosol] + N-Acetyl-D-glucosamine [extracellular space] => N-Acetyl-D-glucosamine 6-phosphate [cytosol] + Pyruvate [cytosol]
   Genes: WP_043607031.1 or (WP_043607036.1 and WP_043609323.1 and WP_052426504.1)

6. ACYSBMNt
   Acetyl-cystine-bimane [cytosol] <=> Acetyl-cystine-bimane [extracellular space]

7. L-arabinose transport via ABC system, EC 3.6.3.17
   ATP [cytosol] + H2O [cytosol] + L-Arabinose [extracellular space] => ADP [cytosol] + L-Arabinose [cytosol] + H+ [cytosol] + Phosphate [cytosol]
   Genes: WP_043602795.1 or (WP_043603618.1 and WP_052425932.1 and WP_081978524.1)

8. L asparagine reversible transport via proton symport
   L-Asparagine [extracellular space] + H+ [extracellular space] <=> L-Asparagine [cytosol] + H+ [cytosol]

9. L aspartate reversible transport via proton symport
   L-Aspartate [extracellular space] + H+ [extracellular space] <=> L-Aspartate [cytosol] + H+ [cytosol]
   Genes: WP_081978943.1

10. Beta Alanine transport in via proton symport
   Beta-Alanine [extracellular space] + H+ [extracellular space] => Beta-Alanine [cytosol] + H+ [cytosol]
   Genes: WP_052426269.1

11. BMNt
   Bimane [cytosol] <=> Bimane [extracellular space]

12. R R  butanediol transport
   R R 2 3 Butanediol [cytosol] <=> R R 2 3 Butanediol [extracellular space]

13. Butanesulfonate transport via ABC system
   ATP [cytosol] + H2O [cytosol] + Butanesulfonate [extracellular space] => ADP [cytosol] + H+ [cytosol] + Phosphate [cytosol] + Butanesulfonate [cytosol]
   Genes: WP_043603453.1 and WP_043603456.1 and WP_043603501.1

14. Calcium efflux  via ABC system, EC 3.6.3, 3.6.3.8
   ATP [cytosol] + Calcium [cytosol] + H2O [cytosol] => ADP [cytosol] + H+ [cytosol] + Phosphate [cytosol] + Calcium [extracellular space]
   Genes: WP_081978543.1

15. Calcium transport inout via proton antiporter
   Calcium [cytosol] + H+ [extracellular space] <=> H+ [cytosol] + Calcium [extracellular space]

16. Cadmium transport out via ABC system, EC 3.6.3.46
   ATP [cytosol] + Cadmium [cytosol] + H2O [cytosol] => ADP [cytosol] + H+ [cytosol] + Phosphate [cytosol] + Cadmium [extracellular space]
   Genes: WP_043601969.1

17. Cadminum transport out via antiport
   Cadmium [cytosol] + H+ [extracellular space] + Potassium [extracellular space] => H+ [cytosol] + Potassium [cytosol] + Cadmium [extracellular space]
   Genes: WP_043606665.1

18. Choline transport via ABC system
   ATP [cytosol] + H2O [cytosol] + Choline [extracellular space] => ADP [cytosol] + Choline [cytosol] + H+ [cytosol] + Phosphate [cytosol]
   Genes: WP_043609767.1 and WP_043609769.1 and WP_043609771.1 and WP_043609772.1

19. Chloride transport via proton antiport (2:1) (periplasm)
   H+ [cytosol] + 2 Chloride [extracellular space] <=> 2 Chloride [cytosol] + H+ [extracellular space]

20. Cobalt (Co+2) transport via diffusion (extracellular to cytoplasm)
   Co2+ [cytosol] <=> Co2+ [extracellular space]
   Genes: WP_043608991.1

21. Diacetyl transport out via proton antiport
   H+ [extracellular space] + Diacetyl [cytosol] => H+ [cytosol] + Diacetyl [extracellular space]

22. Ethanesulfonate transport via ABC system
   ATP [cytosol] + H2O [cytosol] + Ethanesulfonate [extracellular space] => ADP [cytosol] + H+ [cytosol] + Phosphate [cytosol] + Ethanesulfonate [cytosol]
   Genes: WP_043603453.1 and WP_043603456.1 and WP_043603501.1

23. Iron (II) transport via ABC system
   ATP [cytosol] + H2O [cytosol] + Fe2+ [extracellular space] => ADP [cytosol] + Fe2+ [cytosol] + H+ [cytosol] + Phosphate [cytosol]
   Genes: WP_043602539.1 or WP_043609351.1

24. D-fructose transport via PEP:Pyr PTS
   Phosphoenolpyruvate [cytosol] + D-Fructose [extracellular space] => D-Fructose 1-phosphate [cytosol] + Pyruvate [cytosol]
   Genes: WP_043609330.1 or (WP_043609327.1 and WP_052426504.1)

25. D-glucose transport via ABC system, EC 3.6.3.17
   ATP [cytosol] + H2O [cytosol] + D-Glucose [extracellular space] => ADP [cytosol] + D-Glucose [cytosol] + H+ [cytosol] + Phosphate [cytosol]
   Genes: WP_043602553.1 and WP_043602554.1 and WP_081978445.1

26. D gluconate transport via proton symport
   H+ [extracellular space] + D Gluconate [extracellular space] => H+ [cytosol] + D Gluconate [cytosol]
   Genes: WP_043603252.1

27. D-gluconate transport via proton symport, reversible
   D-Gluconate [extracellular space] + H+ [extracellular space] <=> D-Gluconate [cytosol] + H+ [cytosol]
   Genes: WP_043603252.1

28. D-glucose transport via PEP:Pyr PTS
   Phosphoenolpyruvate [cytosol] + D-Glucose [extracellular space] => D-Glucose 6-phosphate [cytosol] + Pyruvate [cytosol]
   Genes: (WP_043607028.1 and WP_043607031.1) or (WP_043607028.1 and WP_043607033.1)

29. D-glucuronate transport via proton symport, reversible
   D-Glucuronate [extracellular space] + H+ [extracellular space] <=> D-Glucuronate [cytosol] + H+ [cytosol]

30. L-glutamine transport via ABC system, EC 3.6.3.21
   ATP [cytosol] + H2O [cytosol] + L-Glutamine [extracellular space] => ADP [cytosol] + L-Glutamine [cytosol] + H+ [cytosol] + Phosphate [cytosol]
   Genes: (WP_043605799.1 and WP_043605801.1 and WP_043605803.1) or (WP_043603122.1 and WP_043603125.1 and WP_043603128.1 and WP_052425877.1)

31. L-glutamate transport via ABC system, EC 3.6.3.21
   ATP [cytosol] + H2O [cytosol] + L-Glutamate [extracellular space] => ADP [cytosol] + L-Glutamate [cytosol] + H+ [cytosol] + Phosphate [cytosol]
   Genes: WP_043603487.1 and WP_052425910.1

32. L glutamate transport via proton symport  reversible
   L-Glutamate [extracellular space] + H+ [extracellular space] <=> L-Glutamate [cytosol] + H+ [cytosol]
   Genes: WP_081978943.1

33. Glucan transport via ATP transporter
   ATP [cytosol] + H2O [cytosol] + Beta-1,3/1,4-glucan (Barley, n=6, Glc beta1->3,4 Glc) [extracellular space] => ADP [cytosol] + H+ [cytosol] + Phosphate [cytosol] + Beta-1,3/1,4-glucan (Barley, n=6, Glc beta1->3,4 Glc) [cytosol]

34. Glucan transport via ATP transporter
   ATP [cytosol] + H2O [cytosol] + Beta-1,3/1,4-glucan (Barley, n=4, Glc beta1->3,4 Glc) [extracellular space] => ADP [cytosol] + H+ [cytosol] + Phosphate [cytosol] + Beta-1,3/1,4-glucan (Barley, n=4, Glc beta1->3,4 Glc) [cytosol]

35. Na+/glutamate symport
   L-Glutamate [extracellular space] + Sodium [extracellular space] => L-Glutamate [cytosol] + Sodium [cytosol]
   Genes: WP_081978943.1

36. Glycine betaine transport via ABC system
   ATP [cytosol] + H2O [cytosol] + Glycine betaine [extracellular space] => ADP [cytosol] + Glycine betaine [cytosol] + H+ [cytosol] + Phosphate [cytosol]
   Genes: WP_043609767.1 and WP_043609769.1 and WP_043609771.1 and WP_043609772.1

37. Glycine betaine transport via proton symport, reversible
   Glycine betaine [extracellular space] + H+ [extracellular space] <=> Glycine betaine [cytosol] + H+ [cytosol]
   Genes: WP_081978443.1

38. Sn-Glycerol 3-phosphate transport via ABC system, EC 3.6.3.20
   ATP [cytosol] + H2O [cytosol] + Glycerol 3-phosphate [extracellular space] => ADP [cytosol] + Glycerol 3-phosphate [cytosol] + H+ [cytosol] + Phosphate [cytosol]
   Genes: WP_043605719.1 and WP_043605721.1 and WP_081978683.1 and WP_081978685.1

39. Glycerol transport via uniport (facilitated diffusion)
   Glycerol [extracellular space] => Glycerol [cytosol]
   Genes: WP_081978785.1

40. Hexadecanoate transport via proton symport
   H+ [periplasm] + Hexadecanoate (n-C16:0) [periplasm] => H+ [cytosol] + Hexadecanoate (n-C16:0) [cytosol]
   Genes: WP_043604735.1

41. Hexanesulfonate transport via ABC system
   ATP [cytosol] + H2O [cytosol] + Hexanesulfonate [extracellular space] => ADP [cytosol] + H+ [cytosol] + Phosphate [cytosol] + Hexanesulfonate [cytosol]
   Genes: WP_043603453.1 and WP_043603456.1 and WP_043603501.1

42. Ydroxyphenylacetate transport in via proton symporter
   H+ [extracellular space] + 4-Hydroxyphenylacetate [extracellular space] <=> H+ [cytosol] + 4-Hydroxyphenylacetate [cytosol]

43. Isethionate transport via ABC system
   ATP [cytosol] + H2O [cytosol] + Isethionate [extracellular space] => ADP [cytosol] + H+ [cytosol] + Phosphate [cytosol] + Isethionate [cytosol]
   Genes: WP_043603453.1 and WP_043603456.1 and WP_043603501.1

44. Laminoribiose transport via ABC-transporter
   ATP [cytosol] + H2O [cytosol] + Laminaribiose [extracellular space] => ADP [cytosol] + H+ [cytosol] + Phosphate [cytosol] + Laminaribiose [cytosol]

45. Maltose transport via ABC system, EC 3.6.3.19
   ATP [cytosol] + H2O [cytosol] + Maltose [extracellular space] => ADP [cytosol] + H+ [cytosol] + Maltose [cytosol] + Phosphate [cytosol]
   Genes: WP_043602553.1 and WP_043602554.1 and WP_081978445.1

46. MALTHPabc
   ATP [cytosol] + H2O [cytosol] + Maltoheptaose [extracellular space] => ADP [cytosol] + H+ [cytosol] + Maltoheptaose [cytosol] + Phosphate [cytosol]
   Genes: WP_043602553.1 and WP_043602554.1 and WP_081978445.1

47. Mannotetraose transport via ABC transporter
   ATP [cytosol] + H2O [cytosol] + Mannotetraose [extracellular space] => ADP [cytosol] + H+ [cytosol] + Phosphate [cytosol] + Mannotetraose [cytosol]

48. Melibiose transport via ABC system (import)
   ATP [cytosol] + H2O [cytosol] + Melibiose [extracellular space] => ADP [cytosol] + H+ [cytosol] + Melibiose [cytosol] + Phosphate [cytosol]

49. L-methionine transport via ABC system
   ATP [cytosol] + H2O [cytosol] + L-Methionine [extracellular space] => ADP [cytosol] + H+ [cytosol] + L-Methionine [cytosol] + Phosphate [cytosol]
   Genes: WP_043605628.1 and WP_081978673.1 and WP_081978674.1

50. Magnesium transport in/out via permease (no H+)
   Magnesium [extracellular space] => Magnesium [cytosol]
   Genes: WP_043607800.1 or WP_043608991.1

51. Manganese transport in via proton symport
   H+ [extracellular space] + Mn2+ [extracellular space] => H+ [cytosol] + Mn2+ [cytosol]
   Genes: WP_081978400.1

52. Methanesulfonate transport via ABC system
   ATP [cytosol] + H2O [cytosol] + Methanesulfonate [extracellular space] => ADP [cytosol] + H+ [cytosol] + Methanesulfonate [cytosol] + Phosphate [cytosol]
   Genes: WP_043603453.1 and WP_043603456.1 and WP_043603501.1

53. Sodium proton antiporter (H:NA is 2)
   Sodium [cytosol] + 2 H+ [extracellular space] => 2 H+ [cytosol] + Sodium [extracellular space]
   Genes: WP_043603302.1

54. Nitrite transport in via proton symport, reversible
   H+ [extracellular space] + Nitrite [extracellular space] <=> H+ [cytosol] + Nitrite [cytosol]
   Genes: WP_043608505.1

55. O-antigen unit (O5) translocase
   H+ [periplasm] + Undecaprenyl diphosphate galactose-rhamnose-mannose-abequose-acetyl [cytosol] => H+ [cytosol] + Undecaprenyl diphosphate galactose-rhamnose-mannose-abequose-acetyl [periplasm]

56. O-antigen unit (O5) translocase
   Undecaprenyl diphosphate galactose-rhamnose-mannose-abequose-acetyl [periplasm] => Undecaprenyl diphosphate galactose-rhamnose-mannose-abequose-acetyl [extracellular space]

57. Phosphate transport via ABC system, EC 3.6.3.27
   ATP [cytosol] + H2O [cytosol] + Phosphate [extracellular space] => ADP [cytosol] + H+ [cytosol] + 2 Phosphate [cytosol]
   Genes: WP_043605444.1

58. L-proline transport via ABC system
   ATP [cytosol] + H2O [cytosol] + L-Proline [extracellular space] => ADP [cytosol] + H+ [cytosol] + Phosphate [cytosol] + L-Proline [cytosol]
   Genes: WP_043609767.1 and WP_043609769.1 and WP_043609771.1 and WP_043609772.1

59. Putrescine transport via ABC system, EC 3.6.3.31
   ATP [cytosol] + H2O [cytosol] + Putrescine [extracellular space] => ADP [cytosol] + H+ [cytosol] + Phosphate [cytosol] + Putrescine [cytosol]
   Genes: WP_043605005.1 and WP_081978637.1 and WP_081978638.1 and WP_081978641.1

60. Agmatine/putrescine antiporter (periplasm)
   Putrescine [cytosol] + Agmatine [periplasm] <=> Agmatine [cytosol] + Putrescine [periplasm]

61. Raffinose transport in via proton symport
   H+ [extracellular space] + Raffinose [extracellular space] => H+ [cytosol] + Raffinose [cytosol]

62. D-ribose transport via ABC system, EC 3.6.3.17
   ATP [cytosol] + H2O [cytosol] + D-Ribose [extracellular space] => ADP [cytosol] + H+ [cytosol] + Phosphate [cytosol] + D-Ribose [cytosol]
   Genes: (WP_043602553.1 and WP_043602554.1 and WP_081978445.1) or (WP_043602251.1 and WP_043602254.1 and WP_081978421.1 and WP_081978426.1)

63. Sulfate transport in via proton symport
   H+ [extracellular space] + Sulfate [extracellular space] => H+ [cytosol] + Sulfate [cytosol]
   Genes: WP_043606557.1 or WP_052426146.1

64. Spermidine transport via ABC system, EC 3.6.3.31
   ATP [cytosol] + H2O [cytosol] + Spermidine [extracellular space] => ADP [cytosol] + H+ [cytosol] + Phosphate [cytosol] + Spermidine [cytosol]
   Genes: WP_043605005.1 and WP_081978637.1 and WP_081978638.1 and WP_081978641.1

65. Sulfoacetate transport via ABC system
   ATP [cytosol] + H2O [cytosol] + Sulfoacetate [extracellular space] => ADP [cytosol] + H+ [cytosol] + Phosphate [cytosol] + Sulfoacetate [cytosol]
   Genes: WP_043603453.1 and WP_043603456.1 and WP_043603501.1

66. Taurine transport via ABC system, EC 3.6.3.36
   ATP [cytosol] + H2O [cytosol] + Taurine [extracellular space] => ADP [cytosol] + H+ [cytosol] + Phosphate [cytosol] + Taurine [cytosol]
   Genes: WP_043603453.1 and WP_043603456.1 and WP_043603501.1

67. L threonine reversible transport via proton symport
   H+ [extracellular space] + L-Threonine [extracellular space] <=> H+ [cytosol] + L-Threonine [cytosol]
   Genes: WP_052426205.1

68. Trehalose  transport via ABC system
   ATP [cytosol] + H2O [cytosol] + Trehalose [extracellular space] => ADP [cytosol] + H+ [cytosol] + Phosphate [cytosol] + Trehalose [cytosol]
   Genes: WP_043602553.1 and WP_043602554.1 and WP_081978445.1

69. Uracil transport in via proton symport
   H+ [extracellular space] + Uracil [extracellular space] => H+ [cytosol] + Uracil [cytosol]
   Genes: WP_043606570.1

70. Xylotriose ABC transport
   ATP [cytosol] + H2O [cytosol] + Xylotriose [extracellular space] => ADP [cytosol] + H+ [cytosol] + Phosphate [cytosol] + Xylotriose [cytosol]

71. D-xylose transport via ABC system
   ATP [cytosol] + H2O [cytosol] + D-Xylose [extracellular space] => ADP [cytosol] + H+ [cytosol] + Phosphate [cytosol] + D-Xylose [cytosol]
   Genes: (WP_043602553.1 and WP_043602554.1 and WP_081978445.1) or (WP_043603967.1 and WP_043603969.1 and WP_043607493.1) or (WP_043606278.1 and WP_043607043.1 and WP_052426173.1)

72. Oligo-xylan ABC transport
   ATP [cytosol] + H2O [cytosol] + Xylan (4 backbone units, 1 glcur side chain) [extracellular space] => ADP [cytosol] + H+ [cytosol] + Phosphate [cytosol] + Xylan (4 backbone units, 1 glcur side chain) [cytosol]

73. Xylobiose ABC transport
   ATP [cytosol] + H2O [cytosol] + Xylobiose [extracellular space] => ADP [cytosol] + H+ [cytosol] + Phosphate [cytosol] + Xylobiose [cytosol]

74. Copper transport via ABC system, EC 3.6.3.4
   ATP [cytosol] + H2O [cytosol] + Cu2+ [extracellular space] => ADP [cytosol] + Cu2+ [cytosol] + H+ [cytosol] + Phosphate [cytosol]
   Genes: WP_043605786.1

75. Copper export via ATPase, EC 3.6.3.4
   ATP [cytosol] + Cu2+ [cytosol] + H2O [cytosol] => ADP [cytosol] + H+ [cytosol] + Phosphate [cytosol] + Cu2+ [extracellular space]
   Genes: WP_043605786.1 or WP_043605792.1 or WP_043607673.1 or WP_043608396.1 or WP_081978842.1

76. Formate transport in via proton symport
   Formate [extracellular space] + H+ [extracellular space] => Formate [cytosol] + H+ [cytosol]
   Genes: WP_043608505.1

77. Formate transport out via proton antiport
   Formate [cytosol] + H+ [extracellular space] => H+ [cytosol] + Formate [extracellular space]
   Genes: WP_043608505.1

78. Zinc transport out via antiport
   Zinc [cytosol] + H+ [extracellular space] + Potassium [extracellular space] => H+ [cytosol] + Potassium [cytosol] + Zinc [extracellular space]
   Genes: WP_043606665.1

79. Zinc transport via ABC system, EC 3.6.3.5
   ATP [cytosol] + H2O [cytosol] + Zinc [extracellular space] => ADP [cytosol] + H+ [cytosol] + Phosphate [cytosol] + Zinc [cytosol]

Genes: WP_043607031.1, WP_043607036.1, WP_043609323.1, WP_052426504.1, WP_043602795.1, WP_043603618.1, WP_052425932.1, WP_081978524.1, WP_081978943.1, WP_052426269.1, WP_043603453.1, WP_043603456.1, WP_043603501.1, WP_081978543.1, WP_043601969.1, WP_043606665.1, WP_043609767.1, WP_043609769.1, WP_043609771.1, WP_043609772.1, WP_043608991.1, WP_043605786.1, WP_043605792.1, WP_043607673.1, WP_043608396.1, WP_081978842.1, WP_043602539.1, WP_043609351.1, WP_043608505.1, WP_043609330.1, WP_043609327.1, WP_043602553.1, WP_043602554.1, WP_081978445.1, WP_043603252.1, WP_043607028.1, WP_043607033.1, WP_043605799.1, WP_043605801.1, WP_043605803.1, WP_043603122.1, WP_043603125.1, WP_043603128.1, WP_052425877.1, WP_043603487.1, WP_052425910.1, WP_081978443.1, WP_043605719.1, WP_043605721.1, WP_081978683.1, WP_081978685.1, WP_081978785.1, WP_043604735.1, WP_043605628.1, WP_081978673.1, WP_081978674.1, WP_043607800.1, WP_081978400.1, WP_043603302.1, WP_043605444.1, WP_043605005.1, WP_081978637.1, WP_081978638.1, WP_081978641.1, WP_043602251.1, WP_043602254.1, WP_081978421.1, WP_081978426.1, WP_043606557.1, WP_052426146.1, WP_052426205.1, WP_043606570.1, WP_043603967.1, WP_043603969.1, WP_043607493.1, WP_043606278.1, WP_043607043.1, WP_052426173.1

Subsystem: Transport